Pathway: Peptidoglycan biosynthesis - Herminiimonas arsenicoxydans
KEGG pathway har00550
Organism: Herminiimonas arsenicoxydans (Prokaryotes > Bacteria > Betaproteobacteria > Herminiimonas)
Genes are placed on KEGG's reference pathway by orthology. The organism may not use every step.
Class: Metabolism > Glycan biosynthesis and metabolism

Reactions
- UDP-N-acetyl-alpha-D-glucosamine => UDP-N-acetyl-3-(1-carboxyvinyl)-D-glucosamine. Phosphoenolpyruvate + UDP-N-acetyl-alpha-D-glucosamine <=> UDP-N-acetyl-3-(1-carboxyvinyl)-D-glucosamine + Orthophosphate (R00660, EC 2.5.1.7). Catalysed by UDP-N-acetylglucosamine 1-carboxyvinyltransferase: murA (HEAR3071).
- UDP-N-acetyl-3-(1-carboxyvinyl)-D-glucosamine => UDP-N-acetylmuramate. UDP-N-acetylmuramate + NAD+ <=> UDP-N-acetyl-3-(1-carboxyvinyl)-D-glucosamine + NADH + H+ (R03191, EC 1.3.1.98). Catalysed by UDP-N-acetylmuramate dehydrogenase: murB (HEAR0866).
- UDP-N-acetylmuramate => UDP-N-acetylmuramoyl-L-alanine. ATP + UDP-N-acetylmuramate + L-Alanine <=> ADP + Orthophosphate + UDP-N-acetylmuramoyl-L-alanine (R03193, EC 6.3.2.8). Catalysed by UDP-N-acetylmuramate--alanine ligase: murC (HEAR2810).
- UDP-N-acetylmuramoyl-L-alanine => UDP-N-acetylmuramoyl-L-alanyl-D-glutamate. ATP + UDP-N-acetylmuramoyl-L-alanine + D-Glutamate <=> ADP + Orthophosphate + UDP-N-acetylmuramoyl-L-alanyl-D-glutamate (R02783, EC 6.3.2.9). Catalysed by UDP-N-acetylmuramoylalanine--D-glutamate ligase: murD (HEAR2813).
- UDP-N-acetylmuramoyl-L-alanyl-gamma-D-glutamyl-L-lysine + D-Alanyl-D-alanine => UDPMurNAc(oyl-L-Ala-D-gamma-Glu-L-Lys-D-Ala-D-Ala). ATP + UDP-N-acetylmuramoyl-L-alanyl-gamma-D-glutamyl-L-lysine + D-Alanyl-D-alanine <=> ADP + Orthophosphate + UDPMurNAc(oyl-L-Ala-D-gamma-Glu-L-Lys-D-Ala-D-Ala) (R04573, EC 6.3.2.10). Catalysed by UDP-N-acetylmuramoyl-tripeptide--D-alanyl-D-alanine ligase: murF (HEAR2815).
- UDPMurNAc(oyl-L-Ala-D-gamma-Glu-L-Lys-D-Ala-D-Ala) + di-trans,poly-cis-Undecaprenyl phosphate => MurAc(oyl-L-Ala-D-gamma-Glu-L-Lys-D-Ala-D-Ala)-diphospho-undecaprenol. UDPMurNAc(oyl-L-Ala-D-gamma-Glu-L-Lys-D-Ala-D-Ala) + di-trans,poly-cis-Undecaprenyl phosphate <=> UMP + MurAc(oyl-L-Ala-D-gamma-Glu-L-Lys-D-Ala-D-Ala)-diphospho-undecaprenol (R05629, EC 2.7.8.13). Catalysed by phospho-N-acetylmuramoyl-pentapeptide-transferase: mraY (HEAR2814).
- MurAc(oyl-L-Ala-D-gamma-Glu-L-Lys-D-Ala-D-Ala)-diphospho-undecaprenol => Undecaprenyl-diphospho-N-acetylmuramoyl-(N-acetylglucosamine)-L-alanyl-gamma-D-glutamyl-L-lysyl-D-alanyl-D-alanine. MurAc(oyl-L-Ala-D-gamma-Glu-L-Lys-D-Ala-D-Ala)-diphospho-undecaprenol + UDP-N-acetyl-alpha-D-glucosamine <=> Undecaprenyl-diphospho-N-acetylmuramoyl-(N-acetylglucosamine)-L-alanyl-gamma-D-glutamyl-L-lysyl-D-alanyl-D-alanine + UDP (R05662, EC 2.4.1.227). Catalysed by UDP-N-acetylglucosamine--N-acetylmuramyl-(pentapeptide) pyrophosphoryl-undecaprenol N-acetylglucosamine transferase: murG (HEAR2811).
- UDP-N-acetylmuramoyl-L-alanyl-D-glutamate => UDP-N-acetylmuramoyl-L-alanyl-gamma-D-glutamyl-meso-2,6-diaminopimelate. ATP + UDP-N-acetylmuramoyl-L-alanyl-D-glutamate + meso-2,6-Diaminoheptanedioate <=> ADP + Orthophosphate + UDP-N-acetylmuramoyl-L-alanyl-gamma-D-glutamyl-meso-2,6-diaminopimelate (R02788, EC 6.3.2.13). Catalysed by UDP-N-acetylmuramoyl-L-alanyl-D-glutamate--2,6-diaminopimelate ligase: murE (HEAR2816).
- UDP-N-acetylmuramoyl-L-alanyl-gamma-D-glutamyl-meso-2,6-diaminopimelate + D-Alanyl-D-alanine => UDP-N-acetylmuramoyl-L-alanyl-D-glutamyl-6-carboxy-L-lysyl-D-alanyl-D-alanine. ATP + UDP-N-acetylmuramoyl-L-alanyl-gamma-D-glutamyl-meso-2,6-diaminopimelate + D-Alanyl-D-alanine <=> ADP + Orthophosphate + UDP-N-acetylmuramoyl-L-alanyl-D-glutamyl-6-carboxy-L-lysyl-D-alanyl-D-alanine (R04617, EC 6.3.2.10). Catalysed by UDP-N-acetylmuramoyl-tripeptide--D-alanyl-D-alanine ligase: murF.
- UDP-N-acetylmuramoyl-L-alanyl-D-glutamyl-6-carboxy-L-lysyl-D-alanyl-D-alanine + di-trans,poly-cis-Undecaprenyl phosphate => Undecaprenyl-diphospho-N-acetylmuramoyl-L-alanyl-D-glutamyl-meso-2,6-diaminopimeloyl-D-alanyl-D-alanine. UDP-N-acetylmuramoyl-L-alanyl-D-glutamyl-6-carboxy-L-lysyl-D-alanyl-D-alanine + di-trans,poly-cis-Undecaprenyl phosphate <=> UMP + Undecaprenyl-diphospho-N-acetylmuramoyl-L-alanyl-D-glutamyl-meso-2,6-diaminopimeloyl-D-alanyl-D-alanine (R05630, EC 2.7.8.13). Catalysed by phospho-N-acetylmuramoyl-pentapeptide-transferase: mraY.
- Undecaprenyl-diphospho-N-acetylmuramoyl-L-alanyl-D-glutamyl-meso-2,6-diaminopimeloyl-D-alanyl-D-alanine => Undecaprenyl-diphospho-N-acetylmuramoyl-(N-acetylglucosamine)-L-alanyl-D-glutamyl-meso-2,6-diaminopimeloyl-D-alanyl-D-alanine. Undecaprenyl-diphospho-N-acetylmuramoyl-L-alanyl-D-glutamyl-meso-2,6-diaminopimeloyl-D-alanyl-D-alanine + UDP-N-acetyl-alpha-D-glucosamine <=> Undecaprenyl-diphospho-N-acetylmuramoyl-(N-acetylglucosamine)-L-alanyl-D-glutamyl-meso-2,6-diaminopimeloyl-D-alanyl-D-alanine + UDP (R05032, EC 2.4.1.227). Catalysed by UDP-N-acetylglucosamine--N-acetylmuramyl-(pentapeptide) pyrophosphoryl-undecaprenol N-acetylglucosamine transferase: murG.
- UDP-N-acetyl-3-(1-carboxyvinyl)-D-glucosamine => UDP-N-acetylmuramate. UDP-N-acetylmuramate + NADP+ <=> UDP-N-acetyl-3-(1-carboxyvinyl)-D-glucosamine + NADPH + H+ (R03192, EC 1.3.1.98). Catalysed by UDP-N-acetylmuramate dehydrogenase: murB.
- D-Alanine <=> D-Alanyl-D-alanine. ATP + 2 D-Alanine <=> ADP + Orthophosphate + D-Alanyl-D-alanine (R01150, EC 6.3.2.4). Catalysed by D-alanine-D-alanine ligase: ddlB (HEAR2809).
- trans,trans-Farnesyl diphosphate => di-trans,poly-cis-Undecaprenyl diphosphate. trans,trans-Farnesyl diphosphate + 8 Isopentenyl diphosphate <=> di-trans,poly-cis-Undecaprenyl diphosphate + 8 Diphosphate (R06447, EC 2.5.1.31). Catalysed by undecaprenyl diphosphate synthase: uppS (HEAR1339).
- di-trans,poly-cis-Undecaprenyl diphosphate => di-trans,poly-cis-Undecaprenyl phosphate. di-trans,poly-cis-Undecaprenyl diphosphate + H2O <=> di-trans,poly-cis-Undecaprenyl phosphate + Orthophosphate (R05627, EC 3.6.1.27). Catalysed by undecaprenyl-diphosphatase: uppP (HEAR2705).

Other genes on the map
- mtgA (HEAR2752): Monofunctional biosynthetic peptidoglycan transglycosylase (Monofunctional TGase) [K03814; EC 2.4.99.28]
- mrcA1 (HEAR1632): Penicillin-binding protein 1A (PBP-1a) (PBP1a) [Includes: Penicillin-insensitive transglycosylase (Peptidoglycan TGase); Penicillin-sensitive transpeptidase (DD-transpeptidase)] [K05366; EC 2.4.99.28, 3.4.16.4]
- mrcA2 (HEAR3126): Penicillin-binding protein 1A (PBP-1a) (PBP1a) [Includes: Penicillin-insensitive transglycosylase (Peptidoglycan TGase); Penicillin-sensitive transpeptidase (DD-transpeptidase)] [K05366; EC 2.4.99.28, 3.4.16.4]
- HEAR0171: Putative Penicillin-binding protein 2 (PBP-2) (MrdA) [K05515; EC 3.4.16.4]
- HEAR2817: Peptidoglycan glycosyltransferase [K03587; EC 3.4.16.4]
- HEAR2999: Putative penicillin-binding (D-alanyl-d-alanine carboxypeptidase) transmembrane protein [K07258; EC 3.4.16.4]
- HEAR0634: putative Serine-type D-Ala-D-Ala carboxypeptidase [K07259; EC 3.4.16.4, 3.4.21.-]
- HEAR1716: Conserved hypothetical protein, putative D-alanyl-D-alanine carboxypeptidase [K07260; EC 3.4.17.14]
